One subsystem of EMBL GEMs Desulfovibrio bastinii DSM 16055, a genome-scale metabolic model of Desulfovibrio bastinii DSM 16055: 3 reactions and 4 genes.
The model file names no subsystems; reactions are grouped by the subsystem or pathway that their identifiers have in BiGG, VMH, KEGG or MetaCyc, so a group may be only a fragment of its pathway.

- H2O + (R)-S-Lactoylglutathione → Reduced glutathione + H+ + D-Lactate in the cytosol. Hydroxyacylglutathione hydrolase (EC 3.1.2.6), encoded by WP_027178633.1.
- Dihydroxyacetone phosphate → Methylglyoxal + Phosphate in the cytosol. Methylglyoxal synthase (EC 4.2.3.3), encoded by WP_027179619.1 (can also be spontaneous).
- H+ + Methylglyoxal + NADPH → Acetol + NADP+ in the cytosol. Aldose reductase (methylglyoxal) (EC 1.1.1.-), encoded by WP_027178863.1 or WP_034632538.1.

Genes: WP_027178863.1, WP_034632538.1, WP_027178633.1, WP_027179619.1

Subsystem: Methylglyoxal Metabolism